Initiation of transcription and translation elongation at the HIV-1 LTR
Organism: Rattus norvegicus. WikiPathways WP3414.
This pathway was inferred from Homo sapiens pathway WP3414.gpml (WP3414_r142103) with a 83.0% conversion rate.
Classified as: human immunodeficiency virus infectious disease; infectious disease pathway; disease pathway

Following cellular activation or drug treatment, NFAT and NF-kB translocate to the nucleus and bind sites at the HIV-1 LTR. NFAT and NF-kB recruit p300/CBP to the LTR, resulting in acetylation of histone tails and transcriptional activation. In the case of NF-kB, proteosomal degradation of IkBa permits NF-kB translocation and displacement of the p50 homodimers. This is followed by Tat- dependent elongation in which Tat recruits the P-TEFb complex to TAR. Cdk9 phosphorylates the CTD of RNA Pol II, resulting in increased processivity. P-TEFb phosphorylates DSIF and NELF, resulting in removal of NELF from Pol II and converting DSIF into a positive elongation factor, thereby promoting productive elongation.

Data nodes in blue represent HIV proteins.

Proteins on this pathway have targeted assays available via the CPTAC Assay Portal.

How the pathway is wired (the order is not curated; it follows the arrows of the diagram):
1. IKBA:Rela:Nfkb1 complex -> IKBA {P} (promoted by Ubiquitin; dashed line)
2. IKBA:Rela:Nfkb1 complex + Prostratin -> Rela:Nfkb1 complex
3. IKBA {P} -> Degradation
4. Rela:Nfkb1 complex -> Rela:Nfkb1 complex
5. (Nfatc4 {P}, Nfatc3 {P}, Nfatc2 {P}, Nfatc1 {P}) -> (Nfatc4, Nfatc3, Nfatc2, Nfatc1) (promoted by Calcineurin complex (PPP3R1, Ppp3ca, Ppp3cc, PPP3CB, Ppp3r2))
6. (Nfatc4, Nfatc3, Nfatc2, Nfatc1) -> (Nfatc4, Nfatc3, Nfatc2, Nfatc1)
7. Tat -> Cdk9:Tat:Hexim1:Ccnt1 complex
8. Tat -> Cdk9:Ccnt1:Tat complex
9. Cdk9:Tat:Hexim1:Ccnt1 complex + HMBA -> Cdk9:Ccnt1:Tat complex
10. Cdk9:Ccnt1:Tat complex -> Cdk9:Ccnt1:Tat complex
11. Nfkb1 -> HDAC:2xNfkb1 complex
12. RNA Pol II -> Nelfb:Nelfa:Nelfcd:Nelfe complex
13. (Ep300, Crebbp) -> (Crebbp, Ep300) (promoted by (Nfatc4, Nfatc3, Nfatc2, Nfatc1))
14. (Crebbp, Ep300) modifies Histones {Ac}

Also drawn, without a connecting line: DSIF (Supt4h1:Supt5h complex); HDAC (Hdac1l, Hdac2, HDAC3, Hdac4, Hdac5, Hdac7, Hdac8, Hdac9); Sp1

Members (32): Nfatc4, Nfatc3, Nfatc2, Supt4h1, Cdk9, Hdac1l, Ppp3r1, Nelfb, Sp1, Tat, Hexim1, Ppp3ca, Supt5h, Ppp3cc, PPP3CB, Ep300, Ccnt1, Ppp3r2, Crebbp, Nelfa, Nfatc1, Rela, Nfkb1, Nelfcd, Nelfe, Hdac2, Hdac3, Hdac4, Hdac5, Hdac7, Hdac8, Hdac9

Compounds: HMBA, Prostratin

Diagram labels: Cytoplasm; Nucleus; HIV-1 LTR
References:
- Ruelas DS et al. (2013) An integrated overview of HIV-1 latency. Cell. PMID 24243012